Organism: Tarenaya hassleriana
Source: MapMan bin assignment (PLAZA 5.0)

Subgroup 1 (5):
THA.LOC104801249, THA.LOC104803055, THA.LOC104808571, THA.LOC104825990, THA.LOC104827554

Subgroup 2 (4):
THA.LOC104798693 THA.LOC104799790 THA.LOC104807669 THA.LOC104816795

Subgroup 3 (3):
THA.LOC104801195, THA.LOC104817528, THA.LOC104826013

Subgroup 4 (3):
THA.LOC104827396 THA.LOC104816506 THA.LOC104814924

MapMan bin: Cytoskeleton organisation > microfilament network > actin-membrane compartment interaction > NET-type actin-membrane nexus protein families
Identifier: 20.2.5.1
Parent bin: Cytoskeleton organisation > microfilament network > actin-membrane compartment interaction
Child terms with annotated genes: Cytoskeleton organisation > microfilament network > actin-membrane compartment interaction > NET-type actin-membrane nexus protein families > actin-binding protein (NET1) (5); Cytoskeleton organisation > microfilament network > actin-membrane compartment interaction > NET-type actin-membrane nexus protein families > actin-binding protein (NET2) (4); Cytoskeleton organisation > microfilament network > actin-membrane compartment interaction > NET-type actin-membrane nexus protein families > actin-binding protein (NET3) (3); Cytoskeleton organisation > microfilament network > actin-membrane compartment interaction > NET-type actin-membrane nexus protein families > actin-binding protein (NET4) (3)
